Lipoprotein biosynthesis (diacylglyceryl transfer) in Thermoactinomyces daqus

Class: Protein modification. Proteins placed by automatic annotation (unreviewed entries).

Member: phosphatidylglycerol--prolipoprotein diacylglyceryl transferase (EC 2.5.1.145). Genes: lgt (H1164_08845, A0A7W1XAJ1), lgt (H1164_12845, A0A7W2AJC2)
  L-cysteinyl-[prolipoprotein] + a 1,2-diacyl-sn-glycero-3-phospho-(1'-sn-glycerol) = an S-1,2-diacyl-sn-glyceryl-L-cysteinyl-[prolipoprotein] + sn-glycerol 1-phosphate + H(+) [RHEA:56712]
